Secondary metabolism > terpenoid biosynthesis > methylerythritol phosphate (MEP) pathway > 4-hydroxy-3-methylbut-2-enyl diphosphate synthase
Solanum tuberosum, MapMan bin assignment (Mercator4 v7, UniTato)

Identifier: 8.1.2.7
Parent bin: Secondary metabolism > terpenoid biosynthesis > methylerythritol phosphate (MEP) pathway

Genes assigned to this bin (1):
- Soltu.DM.11G023090
